Ubiquinone and other terpenoid-quinone biosynthesis in Lachnospiraceae nov ERR1204058
Subsystem of AGORA2 Lachnospiraceae nov ERR1204058, a genome-scale metabolic model of Lachnospiraceae nov ERR1204058, version 2.01. It holds 13 reactions.
Reactions are grouped by the subsystem they have in other AGORA2 strains.

reaction | equation | compartment | EC | gene rule | PMID
CHRPL: Chorismate pyruvate lyase | chorismate => 4-hydroxybenzoate + Pyruvate | cytoplasm | 4.1.3.40 | - | -
HBZOPT: Hydroxybenzoate octaprenyltransferase | 4-hydroxybenzoate + all-trans-Octaprenyl diphosphate => 3-Octaprenyl-4-hydroxybenzoate + Diphosphate | cytoplasm | 2.5.1.39 | - | -
OPHBDC: Octaprenyl-hydroxybenzoate decarboxylase | 3-Octaprenyl-4-hydroxybenzoate + H+ => 2-Octaprenylphenol + CO2 | cytoplasm | 4.1.1.- | - | -
OPHHX3: 2-Octaprenylphenol hydroxylase (anaerobic) | 2-Octaprenylphenol + 2 ATP + 3 H2O + NAD+ => 2-Octaprenyl-6-hydroxyphenol + 2 ADP + 3 H+ + NADH + 2 phosphate | cytoplasm | - | - | -
OHPHM: 2-octaprenyl-6-hydroxyphenol methylase | 2-Octaprenyl-6-hydroxyphenol + S-Adenosyl-L-methionine => 2-Octaprenyl-6-methoxyphenol + S-Adenosyl-L-homocysteine + H+ | cytoplasm | 2.1.1.222, 2.1.1.64 | - | -
OMPHHX3: 2-octaprenyl-6-methoxyphenol hydroxylase (anaerobic) | 2-Octaprenyl-6-methoxyphenol + 2 ATP + 3 H2O + NAD+ => 2-Octaprenyl-6-methoxy-1,4-benzoquinol + 2 ADP + 3 H+ + NADH + 2 phosphate | cytoplasm | 1.14.13.- | - | -
OMBZLM: 2-Octaprenyl-6-methoxy-benzoquinol methylase | 2-Octaprenyl-6-methoxy-1,4-benzoquinol + S-Adenosyl-L-methionine => 2-Octaprenyl-3-methyl-6-methoxy- 1,4-benzoquinol + S-Adenosyl-L-homocysteine + H+ | cytoplasm | 2.1.1.201 | - | -
OMMBLHX3: 2-Octaprenyl-3-methyl-6-methoxy-1,4-benzoquinol hydroxylase (anaerobic) | 2-Octaprenyl-3-methyl-6-methoxy- 1,4-benzoquinol + 2 ATP + 3 H2O + NAD+ => 2-Octaprenyl-3-methyl-5-hydroxy-6-methoxy-1,4-benzoquinol + 2 ADP + 3 H+ + NADH + 2 phosphate | cytoplasm | 1.14.13.- | - | -
DMQMT: 3-Dimethylubiquinonol 3-methyltransferase | 2-Octaprenyl-3-methyl-5-hydroxy-6-methoxy-1,4-benzoquinol + S-Adenosyl-L-methionine => S-Adenosyl-L-homocysteine + H+ + Ubiquinol-8 | cytoplasm | 2.1.1.64 | - | -
AMMQT7rev: S-adenosylmethione:2-demthylmenaquinone methyltransferase (menaquinone 7), reversed | S-Adenosyl-L-homocysteine + H+ + Menaquinone 7 => 2-Demethylmenaquinone 7 + S-Adenosyl-L-methionine | cytoplasm | 2.1.1.163 | - | -
DHNAOT7: 1,4-dihydroxy-2-naphthoate polyprenyltransferase | 2-Demethylmenaquinone 7 + CO2 + NADH + Diphosphate => 1,4-Dihydroxy-2-naphthoate + all-trans-Heptaprenyl diphosphate + NAD+ | cytoplasm | 2.5.1.74 | - | -
DHNAOT4: 1,4-dihydroxy-2-naphthoate octaprenyltransferase | 1,4-Dihydroxy-2-naphthoate + H+ + all-trans-Octaprenyl diphosphate => 2-Demethylmenaquinol 8 + CO2 + Diphosphate | cytoplasm | 2.5.1.74 | - | -
AMMQT8: S-adenosylmethione:2-demthylmenaquinone methyltransferase (menaquinone 8) | 2-Demethylmenaquinone 8 + S-Adenosyl-L-methionine => S-Adenosyl-L-homocysteine + H+ + Menaquinone 8 | cytoplasm | - | - | -